IMP biosynthesis via de novo pathway in Hypocryptadius cinnamomeus

Class: Purine metabolism. Proteins placed by automatic annotation (unreviewed entries).

Sub-pathway: 5-amino-1-(5-phospho-D-ribosyl)imidazole from N(2)-formyl-N(1)-(5-phospho-D-ribosyl)glycinamide
Step 2 of 2: phosphoribosylformylglycinamidine cyclo-ligase (EC 6.3.3.1); phosphoribosylamine--glycine ligase (EC 6.3.4.13); phosphoribosylglycinamide formyltransferase 1 (EC 2.1.2.2). Genes: Gart_1 (HYPCIN_R09560, A0A7L2Q6K9)
  2-formamido-N(1)-(5-O-phospho-beta-D-ribosyl)acetamidine + ATP = 5-amino-1-(5-phospho-beta-D-ribosyl)imidazole + ADP + phosphate + H(+) [RHEA:23032]
  5-phospho-beta-D-ribosylamine + glycine + ATP = N(1)-(5-phospho-beta-D-ribosyl)glycinamide + ADP + phosphate + H(+) [RHEA:17453]
  N(1)-(5-phospho-beta-D-ribosyl)glycinamide + (6R)-10-formyltetrahydrofolate = N(2)-formyl-N(1)-(5-phospho-beta-D-ribosyl)glycinamide + (6S)-5,6,7,8-tetrahydrofolate + H(+) [RHEA:15053]

Sub-pathway: 5-amino-1-(5-phospho-D-ribosyl)imidazole-4-carboxamide from 5-amino-1-(5-phospho-D-ribosyl)imidazole-4-carboxylate
Step 2 of 2: adenylosuccinate lyase (EC 4.3.2.2). Genes: Adsl (HYPCIN_R12331, A0A7L2Q6K4)
  N(6)-(1,2-dicarboxyethyl)-AMP = fumarate + AMP [RHEA:16853]
  (2S)-2-[5-amino-1-(5-phospho-beta-D-ribosyl)imidazole-4-carboxamido]succinate = 5-amino-1-(5-phospho-beta-D-ribosyl)imidazole-4-carboxamide + fumarate [RHEA:23920]

Sub-pathway: IMP from 5-formamido-1-(5-phospho-D-ribosyl)imidazole-4-carboxamide
Step 1 of 1: IMP cyclohydrolase (EC 3.5.4.10); phosphoribosylaminoimidazolecarboxamide formyltransferase (EC 2.1.2.3). Genes: Atic (HYPCIN_R09721, A0A7L2QGC5)
  IMP + H2O = 5-formamido-1-(5-phospho-D-ribosyl)imidazole-4-carboxamide [RHEA:18445]
  (6R)-10-formyltetrahydrofolate + 5-amino-1-(5-phospho-beta-D-ribosyl)imidazole-4-carboxamide = 5-formamido-1-(5-phospho-D-ribosyl)imidazole-4-carboxamide + (6S)-5,6,7,8-tetrahydrofolate [RHEA:22192]
  10-formyldihydrofolate + 5-amino-1-(5-phospho-beta-D-ribosyl)imidazole-4-carboxamide = 5-formamido-1-(5-phospho-D-ribosyl)imidazole-4-carboxamide + 7,8-dihydrofolate [RHEA:59144]

Not placed at a step:
Other members. Genes: Gart_0 (HYPCIN_R05835, A0A7L2PSX8), Airc (HYPCIN_R11038, A0A7L2QCV9)
